Organism: Aquifex aeolicus VF5, genome GCF_000008625.1 (Aquificota); 7 of 8 orthologous groups of one pathway present.

- UbiE, Ubiquinone/menaquinone biosynthesis C-methylase UbiE/MenG (COG2226): AQ_RS01045 (WP_010880118.1, 189 aa), AQ_RS01340 (WP_010880168.1, 217 aa), AQ_RS04985 (WP_243694472.1, 153 aa), AQ_RS05720 (WP_010880943.1, 210 aa), AQ_RS08380 (WP_010881401.1, 217 aa)
- BioW, Pimeloyl-CoA synthetase (COG1424; EC 6.2.1.14): AQ_RS06465 (WP_010881078.1, 240 aa)
- BioF, 7-keto-8-aminopelargonate synthetase (COG0156; EC 2.3.1.47): AQ_RS02520 (WP_010880373.1, 373 aa)
- BioA, Adenosylmethionine-8-amino-7-oxononanoate aminotransferase (COG0161; EC 2.6.1.62): AQ_RS00700 (WP_010880055.1, 453 aa)
- BioD, Dethiobiotin synthetase (COG0132; EC 6.3.3.3): AQ_RS02275 (WP_010880330.1, 220 aa)
- BioB, Biotin synthase (COG0502; EC 2.8.1.6): AQ_RS03860 (WP_010880605.1, 332 aa)
- BirA2, Biotin-protein ligase (COG0340; EC 6.3.4.15): AQ_RS02305 (WP_010880335.1, 233 aa)
Not found in this genome: CypX (COG2124)

Pathway or system: Biotin biosynthesis.
